5-phospho-alpha-D-ribose 1-diphosphate biosynthesis in Leptospira kirschneri str. 200802841

Class: Metabolic intermediate biosynthesis. Proteins placed by automatic annotation (unreviewed entries).

Sub-pathway: 5-phospho-alpha-D-ribose 1-diphosphate from D-ribose 5-phosphate (route I)
Step 1 of 1: ribose-phosphate diphosphokinase (EC 2.7.6.1). Genes: prs (LEP1GSC131_4437, A0A828Y990)
  D-ribose 5-phosphate + ATP = 5-phospho-alpha-D-ribose 1-diphosphate + AMP + H(+) [RHEA:15609]
